TRNA-queuosine biosynthesis in Tepidicaulis marinus

Class: tRNA modification. Proteins placed by automatic annotation (unreviewed entries).

Member: preQ1 synthase (EC 1.7.1.13). Genes: queF (M2A_1004, A0A081B8Y7)
  7-aminomethyl-7-carbaguanine + 2 NADP(+) = 7-cyano-7-carbaguanine + 2 NADPH + 3 H(+) [RHEA:13409]
Member: tRNA-guanosine(34) preQ1 transglycosylase (EC 2.4.2.29). Genes: tgt (M2A_0468, A0A081B7F1)
  7-aminomethyl-7-carbaguanine + guanosine(34) in tRNA = 7-aminomethyl-7-carbaguanosine(34) in tRNA + guanine [RHEA:24104]
Member: S-adenosylmethionine:tRNA ribosyltransferase-isomerase (EC 2.4.99.17). Genes: queA (M2A_0469, A0A081B7F2)
  7-aminomethyl-7-carbaguanosine(34) in tRNA + S-adenosyl-L-methionine = epoxyqueuosine(34) in tRNA + adenine + L-methionine + 2 H(+) [RHEA:32155]
Member: epoxyqueuosine reductase (EC 1.17.99.6). Genes: queG (M2A_1861, A0A081BBE4)
  epoxyqueuosine(34) in tRNA + AH2 = queuosine(34) in tRNA + A + H2O [RHEA:32159]
